EMBL GEMs Streptomyces olivochromogenes DSM 40451: Glycolysis / Gluconeogenesis
Organism: Streptomyces olivochromogenes DSM 40451
22 reactions and 40 genes.
The model file names no subsystems; reactions are grouped by the subsystem or pathway that their identifiers have in BiGG, VMH, KEGG or MetaCyc, so a group may be only a fragment of its pathway.

1. Alcohol dehydrogenase (ethanol, NADP), EC 1.1.1.1, 1.1.1.184, 1.1.1.2
   Ethanol + Nicotinamide adenine dinucleotide phosphate <=> Acetaldehyde + H+ + Nicotinamide adenine dinucleotide phosphate - reduced  (cytosol)
   Genes: WP_067368020.1 or WP_067375114.1 or WP_067377890.1

2. Enolase, EC 4.2.1.11
   D-Glycerate 2-phosphate <=> H2O + Phosphoenolpyruvate  (cytosol)
   Genes: WP_060897729.1

3. Pyruvate kinase, EC 2.7.1.40
   ADP + H+ + Phosphoenolpyruvate => ATP + Pyruvate  (cytosol)
   Genes: WP_054231011.1 or WP_067363961.1

4. L-lactate dehydrogenase, EC 1.1.1.27
   L-Lactate + Nicotinamide adenine dinucleotide <=> H+ + Nicotinamide adenine dinucleotide - reduced + Pyruvate  (cytosol)
   Genes: WP_067360124.1

5. Pyruvate dehydrogenase, EC 2.3.1.12
   Coenzyme A + Nicotinamide adenine dinucleotide + Pyruvate => Acetyl-CoA + CO2 + Nicotinamide adenine dinucleotide - reduced  (cytosol)
   Genes: WP_067363500.1 and WP_067369438.1 and WP_067377830.1

6. Fructose-bisphosphate aldolase, EC 4.1.2.13
   D-Fructose 1,6-bisphosphate <=> Dihydroxyacetone phosphate + Glyceraldehyde 3-phosphate  (cytosol)
   Genes: WP_067373083.1 or WP_067374118.1 or WP_067379520.1 or WP_079065391.1

7. Triose-phosphate isomerase, EC 5.3.1.1
   Dihydroxyacetone phosphate <=> Glyceraldehyde 3-phosphate  (cytosol)
   Genes: WP_067364151.1 or WP_067364154.1

8. Glyceraldehyde-3-phosphate dehydrogenase, EC 1.2.1.59
   Glyceraldehyde 3-phosphate + Nicotinamide adenine dinucleotide + Phosphate <=> 3-Phospho-D-glyceroyl phosphate + H+ + Nicotinamide adenine dinucleotide - reduced  (cytosol)
   Genes: WP_067364148.1 or WP_067385276.1

9. Glyceraldehyde-3-phosphate dehydrogenase (NAD(P)+) (phosphorylating), EC 1.2.1.59
   3-Phospho-D-glyceroyl phosphate + H+ + Nicotinamide adenine dinucleotide phosphate - reduced => Glyceraldehyde 3-phosphate + Nicotinamide adenine dinucleotide phosphate + Phosphate  (cytosol)
   Genes: WP_067383259.1

10. Phosphoglycerate kinase, EC 2.7.2.3
   3-Phospho-D-glycerate + ATP <=> 3-Phospho-D-glyceroyl phosphate + ADP  (cytosol)
   Genes: WP_067364151.1

11. Fructose-bisphosphatase, EC 3.1.3.11
   D-Fructose 1,6-bisphosphate + H2O => D-Fructose 6-phosphate + Phosphate  (cytosol)
   Genes: WP_067368323.1 or WP_067369310.1

12. Glucose-6-phosphate isomerase, EC 5.3.1.9
   D-Glucose 6-phosphate <=> D-Fructose 6-phosphate  (cytosol)
   Genes: WP_067364157.1

13. Glycine-cleavage complex, EC 1.8.1.4
   Nicotinamide adenine dinucleotide + Dihydrolipolprotein => H+ + Nicotinamide adenine dinucleotide - reduced + Lipoylprotein  (cytosol)
   Genes: WP_067366501.1 and WP_067378305.1

14. PEPCK re, EC 4.1.1.32
   GTP + Oxaloacetate => CO2 + GDP + Phosphoenolpyruvate  (cytosol)
   Genes: WP_067368161.1

15. Phosphoglycerate mutase, EC 5.4.2.12
   D-Glycerate 2-phosphate <=> 3-Phospho-D-glycerate  (cytosol)
   Genes: WP_054232425.1 or WP_067360819.1 or WP_067363238.1 or WP_067365234.1 or WP_067367626.1 or WP_067370605.1

16. Glucose-6-phosphate phosphatase, EC 3.1.3.9
   D-Glucose 6-phosphate + H2O => D-Glucose + Phosphate  (cytosol)
   Genes: WP_079065677.1

17. Hexokinase (D-glucose:ATP), EC 2.7.1.2
   ATP + D-Glucose => ADP + D-Glucose 6-phosphate + H+  (cytosol)
   Genes: WP_054231531.1 or WP_067372939.1 or WP_067375435.1 or WP_067384206.1

18. 1,4-alpha-glucan branching enzyme (glycogen -> bglycogen), EC 2.4.1.18
   Glycogen => Branching glycogen  (cytosol)

19. Glycogen debranching enzyme (bglycogen -> glycogen), EC 2.4.1.18
   Branching glycogen => Glycogen  (cytosol)
   Genes: WP_067370722.1

20. Glycogen phosphorylase
   Glycogen + Phosphate => D-Glucose 1-phosphate  (cytosol)
   Genes: WP_067370694.1

21. Glucose-1-phosphate adenylyltransferase, EC 2.7.7.27
   ATP + D-Glucose 1-phosphate + H+ => ADPglucose + Diphosphate  (cytosol)
   Genes: WP_054234963.1 or WP_067376360.1

22. Glycogen synthase (ADPGlc), EC 2.4.1.21
   ADPglucose => ADP + Glycogen + H+  (cytosol)

Genes: WP_067368020.1, WP_067375114.1, WP_067377890.1, WP_060897729.1, WP_067373083.1, WP_067374118.1, WP_067379520.1, WP_079065391.1, WP_067368323.1, WP_067369310.1, WP_079065677.1, WP_067364148.1, WP_067385276.1, WP_067383259.1, WP_067366501.1, WP_067378305.1, WP_067370694.1, WP_067370722.1, WP_054234963.1, WP_067376360.1, WP_054231531.1, WP_067372939.1, WP_067375435.1, WP_067384206.1, WP_067360124.1, WP_067363500.1, WP_067369438.1, WP_067377830.1, WP_067368161.1, WP_067364157.1, WP_067364151.1, WP_054232425.1, WP_067360819.1, WP_067363238.1, WP_067365234.1, WP_067367626.1, WP_067370605.1, WP_054231011.1, WP_067363961.1, WP_067364154.1